Pathway: MAPK signaling pathway - Dendrobates tinctorius (dyeing poison frog)
KEGG pathway dtc04010
Organism: Dendrobates tinctorius (dyeing poison frog) (Eukaryotes > Animals > Amphibians > Anura)
Genes are placed on KEGG's reference pathway by orthology. The organism may not use every step.
Class: Environmental Information Processing > Signal transduction

The mitogen-activated protein kinase (MAPK) cascade is a highly conserved module that is involved in various cellular functions, including cell proliferation, differentiation and migration. Mammals express at least four distinctly regulated groups of MAPKs, extracellular signal-related kinases (ERK)-1/2, Jun amino-terminal kinases (JNK1/2/3), p38 proteins (p38alpha/beta/gamma/delta) and ERK5, that are activated by specific MAPKKs: MEK1/2 for ERK1/2, MKK3/6 for the p38, MKK4/7 (JNKK1/2) for the JNKs, and MEK5 for ERK5. Each MAPKK, however, can be activated by more than one MAPKKK, increasing the complexity and diversity of MAPK signalling. Presumably each MAPKKK confers responsiveness to distinct stimuli. For example, activation of ERK1/2 by growth factors depends on the MAPKKK c-Raf, but other MAPKKKs may activate ERK1/2 in response to pro-inflammatory stimuli.

## Interactions and regulation (reference wiring, genes placed by orthology)
* Key: -> activation, -| inhibition, => induced expression, =| repressed expression, --- binding, -+- dissociation, ..> indirect effect, -/- lost interaction, ... state change.
* 3',5'-Cyclic AMP -> RAPGEF2; PRKACB/141100336 [PKA]
* RAPGEF2 -> HRAS group (HRAS, KRAS, NRAS, RRAS2, MRAS, 141085554 [KRAS], 141085461 [RRAS2])
* HRAS group -> BRAF; RAF1; ARAF
* HRAS group is linked to MAP3K1 (relation type not given)
* ARAF -> MAP2K1 (phosphorylation)
* MAP2K1 phosphorylates MAPK1
* MAPK1 --- LAMTOR3
* MAPK1 phosphorylates MAPT, STMN1, PLA2G4C group (PLA2G4C, PLA2G4F, PLA2G4A, 141091893 [PLA2G4], 141098617 [PLA2G4]), MKNK2/MKNK1, RPS6KA1/RPS6KA3/RPS6KA6, ELK1, ELK4 and the complex of MYC + MAX
* LAMTOR3 --- MAP2K1
* RPS6KA1/RPS6KA3/RPS6KA6 phosphorylates ATF4
* MKNK2/MKNK1 phosphorylates ATF4
* RAF1 phosphorylates MAP2K1
* BRAF phosphorylates MAP2K1
* MAP3K1 phosphorylates CHUK/IKBKB/IKBKG, MAP2K4 and MAP2K1
* CHUK/IKBKB/IKBKG ..> NFKB1/NFKB2/RELA
* MAP2K4 --- MAPK8IP3; CRKL/CRK; FLNA; ARRB2/141051534 [ARRB]
* MAP2K4 phosphorylates MAPK10/MAPK8
* MAPK8IP3 --- MAP3K1
* MAPK10/MAPK8 --- MAPK8IP3; CRKL/CRK
* MAPK10/MAPK8 phosphorylates JUN/FOS, JUND/141050710 [JUND], ELK1 and TP53
* MAPK10/MAPK8 -| NFATC1; NFATC3 (phosphorylation)
* PRKACB/141100336 [PKA] phosphorylates RAP1A/RAP1B
* RAP1A/RAP1B -> BRAF
* Diacylglycerol -> PRKCB/141094037 [PRKCA]/141085633 [PRKCG]; PRKACB/141100336 [PKA]
* PRKCB/141094037 [PRKCA]/141085633 [PRKCG] phosphorylates HRAS group and RAF1
* CACNA1A group (CACNA1A, CACNA1B, CACNA1C, CACNA1D, CACNA1E, CACNA1F, CACNA1G, CACNA1H, CACNA1I, CACNA1S, CACNA2D1, CACNA2D2, CACNA2D3, CACNA2D4, CACNB1, CACNG1, CACNG3, CACNG4, CACNG5, CACNG6, CACNG7, CACNG8) is linked to RASGRF1/RASGRF2 and RASGRP1 group (RASGRP1, RASGRP2, RASGRP3, 141051951 [RASGRP1]) via Calcium cation
* RASGRP1 group -> HRAS group
* RASGRF1/RASGRF2 -> HRAS group
* EGF group (EGF, TGFA, EREG, AREG, FGF1, FGF2, FGF3, FGF4, FGF8, FGF16, FGF6, FGF7, FGF9, FGF10, FGF20, FGF5, FGF19, FGF21, FGF23, NGF, BDNF, NTF3, INS, IGF1, IGF2, PDGFA, PDGFB, PDGFD, PDGFC, KITLG, FLT3LG, VEGFA, VEGFD, HGF, ANGPT1, ANGPT2, EFNA2, EFNA5, EFNA3, EFNA1, GDNF, 141088713 [TGFA], 141087857 [FGF], 141085533 [NTF4], 141052654 [INS], 141085470 [IGF2], 141075680 [ANGPT2], 141055673 [EFNA], 141048653 [NRTN]) -> EGFR group (EGFR, ERBB2, ERBB3, ERBB4, FGFR1, FGFR2, FGFR3, FGFR4, NGFR, NTRK1, NTRK2, INSR, IGF1R, PDGFRA, PDGFRB, CSF1R, KIT, FLT3, FLT1, FLT4, KDR, MET, TEK, EPHA2, RET, 141054018 [NGFR], 141050884 [FLT1])
* GNG12 -> RASA2
* RASA2 -| HRAS group
* SOS1/SOS2 --- GRB2
* SOS1/SOS2 -> HRAS group
* GRB2 --- EGFR group
* NF1 -| HRAS group
* RASA1 -| HRAS group
* PTPRR/PTPN5/DUSP3 -| MAPK1 (dephosphorylation)
* DUSP1 group (DUSP1, DUSP4, DUSP16, DUSP5, DUSP6, DUSP10, 141077504 [DUSP2S], 141085519 [DUSP2S]) -| MAPK1 (dephosphorylation)
* 141085352 [HSPA1_6_8] -| MAPK10/MAPK8
* PPP3CC group (PPP3CC, PPP3CA, PPP3R1, 141098241 [PPP3C]) dephosphorylates NFATC1 and NFATC3
* the complex of ELK4 + ELK1 => FOS
* RAC1 group (RAC1, CDC42, RAC2, RAC3) -> MAP3K1; PAK1/PAK2
* PAK1/PAK2 phosphorylates MAP3K2/MAP3K3/141095471 [MAP3K3]
* NRK/MAP4K4 phosphorylates MAP3K1
* MAP4K3 phosphorylates MAP3K1
* MAP3K9/MAP3K10 phosphorylates MAP2K7/141069543 [MAP2K7]
* MAP2K7/141069543 [MAP2K7] --- MAPK8IP3
* MAP2K7/141069543 [MAP2K7] phosphorylates MAPK10/MAPK8
* MAP3K8 phosphorylates MAP3K14, CHUK/IKBKB/IKBKG and MAP2K1
* MAP3K14 ..> NFKB1/NFKB2/RELA
* MAP3K14 phosphorylates CHUK/IKBKB/IKBKG
* PPM1A -| MAP2K6; MAP2K7/141069543 [MAP2K7]; MAP2K4 (dephosphorylation)
* MAP2K6 phosphorylates 141084772 [P38]
* 141084772 [P38] phosphorylates ATF2, ELK1, TP53, ELK4, DDIT3, MAX, MEF2C, MAPKAPK5, MAPKAPK2/MAPKAPK3, RPS6KA5/141058396 [RPS6KA4] and CDC25B
* RPS6KA5/141058396 [RPS6KA4] phosphorylates ATF4
* MAPKAPK2/MAPKAPK3 phosphorylates HSPB1 and ATF4
* MAPKAPK5 phosphorylates HSPB1
* MAPK8IP1 --- MAPK10/MAPK8; MAP2K7/141069543 [MAP2K7]; MAP4K1
* DUSP4 group (DUSP4, DUSP16, DUSP5, DUSP10, 141077504 [DUSP2S], 141085519 [DUSP2S]) -| MAPK10/MAPK8; 141084772 [P38] (dephosphorylation)
* MECOM -| MAPK10/MAPK8
* 141051797 [TNF] -> TNFRSF1A
* TNFRSF1A is linked to TRADD (relation type not given)
* TRADD -> TRAF2
* TRADD -> CASP3/141092337 [CASP3] (indirect effect)
* CASP3/141092337 [CASP3] -> 141086399 [STK4]; PAK1/PAK2; MAP3K1
* TRAF2 -> MAP3K5; MAP3K1; TAB1
* TAB1 -> MAP3K7
* MAP3K7 phosphorylates MAP3K14, CHUK/IKBKB/IKBKG, MAP2K6 and NLK/141050778 [NLK]
* MAP3K5 phosphorylates MAP2K6
* 141100306 [IL1B] -> IL1RAP/141101394 [IL1R1]
* IL1RAP/141101394 [IL1R1] -> MYD88
* MYD88 -> IRAK1/IRAK4
* IRAK1/IRAK4 -> TRAF6 (indirect effect)
* TRAF6 --- TAB1
* FASLG -> FAS
* FAS -> DAXX
* DAXX -> MAP3K5
* TGFB1/TGFB2 -> TGFBR2/141054992 [TGFBR2]/141052640 [TGFBR1]
* TGFBR2/141054992 [TGFBR2]/141052640 [TGFBR1] -> DAXX
* MAP3K13 phosphorylates MAP2K7/141069543 [MAP2K7]
* MAP3K20 phosphorylates MAP2K7/141069543 [MAP2K7]
* AKT2/AKT1 -| MAP3K5; MAP2K4 (phosphorylation)
* PTPRR/PTPN5/DUSP3 -| MAPK10/MAPK8; 141084772 [P38] (dephosphorylation)
* GADD45A/GADD45B/GADD45G -> MAP3K4
* MAP3K4 -> MAP2K6 (phosphorylation)
* TAB2 --- TRAF6
* TAB2 -> MAP3K7
* ECSIT --- TRAF6
* TAOK2 group (TAOK2, TAOK3, TAOK1, 141080333 [TAO]) -> MAP2K6 (phosphorylation)
* PPM1B -| MAP3K7 (dephosphorylation)
* PPP5C -| MAP3K5 (dephosphorylation)
* MAP2K5 phosphorylates MAPK7
* MAPK7 phosphorylates NR4A1

## Genes
* CASP3 (141092325): caspase 3 [K02187; EC 3.4.22.56]
* 141092337: caspase 3 [K02187; EC 3.4.22.56]
* DAXX (141073861): death-associated protein 6 [K02308]
* NFKB1 (141100629): nuclear factor NF-kappa-B p105 subunit [K02580]
* NGF (141099073): nerve growth factor, beta [K02582]
* 141054018: tumor necrosis factor receptor superfamily member 16 [K02583]
* NGFR (141086617): tumor necrosis factor receptor superfamily member 16 [K02583]
* 141094037: classical protein kinase C alpha type [K02677; EC 2.7.11.13]
* HRAS (141058246): GTPase HRas [K02833]
* SOS1 (141063488): son of sevenless [K03099]
* SOS2 (141091931): son of sevenless [K03099]
* 141051797: tumor necrosis factor superfamily, member 2 [K03156]
* TNFRSF1A (141056207): tumor necrosis factor receptor superfamily member 1A [K03158]
* TRADD (141095847): tumor necrosis factor receptor type 1-associated DEATH domain protein [K03171]
* TRAF2 (141059883): TNF receptor-associated factor 2 [K03173; EC 2.3.2.27]
* TRAF6 (141078874): TNF receptor-associated factor 6 [K03175; EC 2.3.2.27]
* NTRK1 (141082986): neurotrophic tyrosine kinase receptor type 1 [K03176; EC 2.7.10.1]
* 141085352: heat shock cognate 71 kDa protein-like [K03283]
* CACNA1A (141099231): voltage-dependent calcium channel P/Q type alpha-1A [K04344]
* PRKACB (141048829): protein kinase A [K04345; EC 2.7.11.11]
* 141100336: protein kinase A [K04345; EC 2.7.11.11]
* GNG12 (141048768): guanine nucleotide-binding protein G(I)/G(S)/G(O) subunit gamma-12 [K04347]
* 141098241: serine/threonine-protein phosphatase 2B catalytic subunit [K04348; EC 3.1.3.16]
* PPP3CC (141100423): serine/threonine-protein phosphatase 2B catalytic subunit [K04348; EC 3.1.3.16]
* PPP3CA (141100672): serine/threonine-protein phosphatase 2B catalytic subunit [K04348; EC 3.1.3.16]
* RASGRF1 (141084330): Ras-specific guanine nucleotide-releasing factor 1 [K04349]
* 141051951: RAS guanyl-releasing protein 1 [K04350]
* RASGRP1 (141055522): RAS guanyl-releasing protein 1 [K04350]
* RASA1 (141097107): Ras GTPase-activating protein 1 [K04352]
* RAP1A (141063219): Ras-related protein Rap-1A [K04353]
* BDNF (141090224): brain-derived neurotrophic factor [K04355]
* NTF3 (141083486): neurotrophin 3 [K04356]
* EGF (141086159): epidermal growth factor [K04357]
* FGF3 (141046926): fibroblast growth factor [K04358]
* FGF4 (141046966): fibroblast growth factor [K04358]
* FGF8 (141059657): fibroblast growth factor [K04358]
* FGF16 (141059964): fibroblast growth factor [K04358]
* FGF6 (141083498): fibroblast growth factor [K04358]
* FGF7 (141084070): fibroblast growth factor [K04358]
* 141087857: fibroblast growth factor [K04358]
* FGF9 (141096438): fibroblast growth factor [K04358]
* FGF10 (141096690): fibroblast growth factor [K04358]
* FGF20 (141096846): fibroblast growth factor [K04358]
* FGF5 (141100054): fibroblast growth factor [K04358]
* PDGFA (141047796): platelet-derived growth factor subunit A [K04359]
* NTRK2 (141049499): neurotrophic tyrosine kinase receptor type 2 [K04360; EC 2.7.10.1]
* EGFR (141052749): epidermal growth factor receptor [K04361; EC 2.7.10.1]
* FGFR1 (141100386): fibroblast growth factor receptor 1 [K04362; EC 2.7.10.1]
* PDGFRA (141096762): platelet-derived growth factor receptor alpha [K04363; EC 2.7.10.1]
* GRB2 (141099908): growth factor receptor-bound protein 2 [K04364]
* BRAF (141083373): B-Raf proto-oncogene serine/threonine-protein kinase [K04365; EC 2.7.11.1]
* RAF1 (141088261): RAF proto-oncogene serine/threonine-protein kinase [K04366; EC 2.7.11.1]
* MAP2K1 (141084281): mitogen-activated protein kinase kinase 1 [K04368; EC 2.7.12.2]
* LAMTOR3 (141100762): ragulator complex protein LAMTOR3 [K04370]
* MAPK1 (141069501): mitogen-activated protein kinase 1/3 [K04371; EC 2.7.11.24]
* MKNK2 (141049279): MAP kinase interacting serine/threonine kinase [K04372; EC 2.7.11.1]
* MKNK1 (141073876): MAP kinase interacting serine/threonine kinase [K04372; EC 2.7.11.1]
* RPS6KA1 (141076353): ribosomal protein S6 kinase alpha-1/2/3/6 [K04373; EC 2.7.11.1]
* RPS6KA3 (141080565): ribosomal protein S6 kinase alpha-1/2/3/6 [K04373; EC 2.7.11.1]
* RPS6KA6 (141101080): ribosomal protein S6 kinase alpha-1/2/3/6 [K04373; EC 2.7.11.1]
* ATF4 (141052289): cyclic AMP-dependent transcription factor ATF-4 [K04374]
* ELK1 (141046729): ETS domain-containing protein Elk-1 [K04375]
* ELK4 (141099110): ETS domain-containing protein Elk-4 [K04376]
* MYC (141101310): Myc proto-oncogene protein [K04377]
* FOS (141099625): proto-oncogene protein c-fos [K04379]
* MAPT (141096028): microtubule-associated protein tau [K04380]
* STMN1 (141047422): stathmin 1 [K04381]
* 141101394: interleukin 1 receptor type I [K04386]
* 141054992: TGF-beta receptor type-2 [K04388; EC 2.7.11.30]
* TGFBR2 (141084148): TGF-beta receptor type-2 [K04388; EC 2.7.11.30]
* FASLG (141085720): tumor necrosis factor ligand superfamily member 6 [K04389]
* FAS (141051297): tumor necrosis factor receptor superfamily member 6 [K04390]
* RAC1 (141047744): Ras-related C3 botulinum toxin substrate 1 [K04392]
* CDC42 (141097954): cell division control protein 42 [K04393]
* GADD45A (141048767): growth arrest and DNA-damage-inducible protein [K04402]
* GADD45B (141050025): growth arrest and DNA-damage-inducible protein [K04402]
* GADD45G (141089061): growth arrest and DNA-damage-inducible protein [K04402]
* TAB1 (141052282): TAK1-binding protein 1 [K04403]
* TAB2 (141089332): TAK1-binding protein 2 [K04404]
* ECSIT (141099272): evolutionarily conserved signaling intermediate in Toll pathway [K04405]
* MAP4K3 (141063475): mitogen-activated protein kinase kinase kinase kinase 3 [K04406; EC 2.7.11.1]
* NRK (141048167): mitogen-activated protein kinase kinase kinase kinase 4 [K04407; EC 2.7.11.1]
* MAP4K4 (141053627): mitogen-activated protein kinase kinase kinase kinase 4 [K04407; EC 2.7.11.1]
* MAP4K1 (141051947): mitogen-activated protein kinase kinase kinase kinase 1 [K04408; EC 2.7.11.1]
* PAK1 (141051614): p21-activated kinase 1 [K04409; EC 2.7.11.1]
* PAK2 (141091163): p21-activated kinase 2 [K04410; EC 2.7.11.1]
* 141086399: serine/threonine kinase 4 [K04411]
* MAP3K8 (141095605): mitogen-activated protein kinase kinase kinase 8 [K04415; EC 2.7.11.25]
* MAP3K1 (141075570): mitogen-activated protein kinase kinase kinase 1 [K04416; EC 2.7.11.25]
* MAP3K9 (141058010): mitogen-activated protein kinase kinase kinase 9 [K04417; EC 2.7.11.25]
* MAP3K10 (141052098): mitogen-activated protein kinase kinase kinase 10 [K04418; EC 2.7.11.25]
* MAP3K2 (141049170): mitogen-activated protein kinase kinase kinase 2 [K04420; EC 2.7.11.25]
* 141095471: mitogen-activated protein kinase kinase kinase 3 [K04421; EC 2.7.11.25]
* MAP3K3 (141096040): mitogen-activated protein kinase kinase kinase 3 [K04421; EC 2.7.11.25]
* MAP3K13 (141054275): mitogen-activated protein kinase kinase kinase 13 [K04422; EC 2.7.11.25]
* MAP3K20 (141049431): sterile alpha motif and leucine zipper containing kinase AZK [K04424; EC 2.7.11.25]
* MAP3K5 (141089458): mitogen-activated protein kinase kinase kinase 5 [K04426; EC 2.7.11.25]
* MAP3K7 (141100857): mitogen-activated protein kinase kinase kinase 7 [K04427; EC 2.7.11.25]
* MAP3K4 (141072921): mitogen-activated protein kinase kinase kinase 4 [K04428; EC 2.7.11.25]
* TAOK2 (141050728): thousand and one amino acid protein kinase [K04429; EC 2.7.11.1]
* TAOK3 (141070598): thousand and one amino acid protein kinase [K04429; EC 2.7.11.1]
* 141080333: thousand and one amino acid protein kinase [K04429; EC 2.7.11.1]
* TAOK1 (141080338): thousand and one amino acid protein kinase [K04429; EC 2.7.11.1]
* MAP2K4 (141094032): mitogen-activated protein kinase kinase 4 [K04430; EC 2.7.12.2]
* 141069543: mitogen-activated protein kinase kinase 7 [K04431; EC 2.7.12.2]
* MAP2K7 (141100340): mitogen-activated protein kinase kinase 7 [K04431; EC 2.7.12.2]
* MAP2K6 (141072805): mitogen-activated protein kinase kinase 6 [K04433; EC 2.7.12.2]
* MAPK8IP1 (141046904): mitogen-activated protein kinase 8 interacting protein 1 [K04434]
* MAPK8IP3 (141057088): mitogen-activated protein kinase 8 interacting protein 3 [K04436]
* FLNA (141101630): filamin-A [K04437]
* CRKL (141069538): C-crk adapter molecule crk [K04438]
* CRK (141080433): C-crk adapter molecule crk [K04438]
* 141051534: beta-arrestin [K04439]
* ARRB2 (141075411): beta-arrestin [K04439]
* MAPK10 (141046850): mitogen-activated protein kinase 8/9/10 (c-Jun N-terminal kinase) [K04440; EC 2.7.11.24]
* MAPK8 (141100071): mitogen-activated protein kinase 8/9/10 (c-Jun N-terminal kinase) [K04440; EC 2.7.11.24]
* 141084772: mitogen-activated protein kinase 12-like [K04441; EC 2.7.11.24]
* MAPKAPK5 (141076505): mitogen-activated protein kinase-activated protein kinase 5 [K04442; EC 2.7.11.1]
* MAPKAPK2 (141099131): mitogen-activated protein kinase-activated protein kinase 2 [K04443; EC 2.7.11.1]
* MAPKAPK3 (141075460): mitogen-activated protein kinase-activated protein kinase 3 [K04444; EC 2.7.11.1]
* RPS6KA5 (141092181): ribosomal protein S6 kinase alpha-5 [K04445; EC 2.7.11.1]
* NFATC1 (141082407): nuclear factor of activated T-cells, cytoplasmic 1 [K04446]
* JUN (141048715): transcription factor AP-1 [K04448]
* JUND (141048814): transcription factor jun-D [K04449]
* 141050710: transcription factor jun-D [K04449]
* ATF2 (141091732): cyclic AMP-dependent transcription factor ATF-2 [K04450]
* TP53 (141077369): tumor protein p53 [K04451]
* DDIT3 (141091310): DNA damage-inducible transcript 3 [K04452]
* MAX (141055622): Max protein [K04453]
* MEF2C (141098102): MADS-box transcription enhancer factor 2C [K04454]
* HSPB1 (141088047): heat shock protein beta-1 [K04455]
* AKT2 (141052093): RAC serine/threonine-protein kinase [K04456; EC 2.7.11.1]
* AKT1 (141085207): RAC serine/threonine-protein kinase [K04456; EC 2.7.11.1]
* PPM1A (141085652): protein phosphatase 1A [K04457; EC 3.1.3.16]
* PTPRR (141059225): receptor-type tyrosine-protein phosphatase R [K04458; EC 3.1.3.48]
* DUSP4 (141048155): dual specificity protein phosphatase [K04459; EC 3.1.3.16, 3.1.3.48]
* DUSP16 (141048476): dual specificity protein phosphatase [K04459; EC 3.1.3.16, 3.1.3.48]
* DUSP5 (141056330): dual specificity protein phosphatase [K04459; EC 3.1.3.16, 3.1.3.48]
* 141077504: dual specificity protein phosphatase [K04459; EC 3.1.3.16, 3.1.3.48]
* 141085519: dual specificity protein phosphatase [K04459; EC 3.1.3.16, 3.1.3.48]
* PPP5C (141073778): serine/threonine-protein phosphatase 5 [K04460; EC 3.1.3.16]
* PPM1B (141077327): protein phosphatase 1B [K04461; EC 3.1.3.16]
* MECOM (141092596): [histone H3]-lysine9 N-methyltransferase (ecotropic virus integration site 1 protein) [K04462; EC 2.1.1.367]
* MAP2K5 (141084291): mitogen-activated protein kinase kinase 5 [K04463; EC 2.7.12.2]
* MAPK7 (141050836): mitogen-activated protein kinase 7 [K04464; EC 2.7.11.24]
* NR4A1 (141094427): nuclear receptor subfamily 4 group A member 1 [K04465]
* MAP3K14 (141095987): mitogen-activated protein kinase kinase kinase 14 [K04466; EC 2.7.11.25]
* CHUK (141095161): inhibitor of nuclear factor kappa-B kinase subunit alpha [K04467; EC 2.7.11.10]
* 141050778: nemo like kinase [K04468; EC 2.7.11.24]
* NLK (141080417): nemo like kinase [K04468; EC 2.7.11.24]
* NFKB2 (141098182): nuclear factor of kappa light polypeptide gene enhancer in B-cells 2 [K04469]
* 141100306: interleukin-1 beta-like [K04519]
* 141052654: insulin [K04526]
* INS (141088126): insulin [K04526]
* INSR (141051047): insulin receptor [K04527; EC 2.7.10.1]
* 141052640: TGF-beta receptor type-1 [K04674; EC 2.7.11.30]
* IL1RAP (141100745): interleukin 1 receptor accessory protein [K04723]
* MYD88 (141095475): myeloid differentiation primary response protein MyD88 [K04729]
* IRAK1 (141101623): interleukin-1 receptor-associated kinase 1 [K04730; EC 2.7.11.1]
* IRAK4 (141087625): interleukin-1 receptor-associated kinase 4 [K04733; EC 2.7.11.1]
* RELA (141076005): transcription factor p65 [K04735]
* CACNA1B (141046642): voltage-dependent calcium channel N type alpha-1B [K04849]
* CACNA1C (141048498): voltage-dependent calcium channel L type alpha-1C [K04850]
* CACNA1D (141088215): voltage-dependent calcium channel L type alpha-1D [K04851]
* CACNA1E (141085781): voltage-dependent calcium channel R type alpha-1E [K04852]
* CACNA1F (141046803): voltage-dependent calcium channel L type alpha-1F [K04853]
* CACNA1G (141099936): voltage-dependent calcium channel T type alpha-1G [K04854]
* CACNA1H (141069123): voltage-dependent calcium channel T type alpha-1H [K04855]
* CACNA1I (141052356): voltage-dependent calcium channel T type alpha-1I [K04856]
* CACNA1S (141051072): voltage-dependent calcium channel L type alpha-1S [K04857]
* CACNA2D1 (141054128): voltage-dependent calcium channel alpha-2/delta-1 [K04858]
* CACNA2D2 (141077514): voltage-dependent calcium channel alpha-2/delta-2 [K04859]
* CACNA2D3 (141088208): voltage-dependent calcium channel alpha-2/delta-3 [K04860]
* CACNA2D4 (141048501): voltage-dependent calcium channel alpha-2/delta-4 [K04861]
* CACNB1 (141086467): voltage-dependent calcium channel beta-1 [K04862]
* CACNG1 (141094088): voltage-dependent calcium channel gamma-1 [K04866]
* CACNG3 (141069589): voltage-dependent calcium channel gamma-3 [K04868]
* CACNG4 (141094086): voltage-dependent calcium channel gamma-4 [K04869]
* CACNG5 (141094038): voltage-dependent calcium channel gamma-5 [K04870]
* CACNG6 (141085638): voltage-dependent calcium channel gamma-6 [K04871]
* CACNG7 (141085634): voltage-dependent calcium channel gamma-7 [K04872]
* CACNG8 (141085637): voltage-dependent calcium channel gamma-8 [K04873]
* ERBB2 (141086484): receptor tyrosine-protein kinase erbB-2 [K05083; EC 2.7.10.1]
* ERBB3 (141055564): receptor tyrosine-protein kinase erbB-3 [K05084; EC 2.7.10.1]
* ERBB4 (141056760): receptor tyrosine-protein kinase erbB-4 [K05085; EC 2.7.10.1]
* IGF1R (141084228): insulin-like growth factor 1 receptor [K05087; EC 2.7.10.1]
* PDGFRB (141083634): platelet-derived growth factor receptor beta [K05089; EC 2.7.10.1]
* CSF1R (141083635): macrophage colony-stimulating factor 1 receptor [K05090; EC 2.7.10.1]
* KIT (141096763): proto-oncogene tyrosine-protein kinase Kit [K05091; EC 2.7.10.1]
* FLT3 (141096490): fms-related tyrosine kinase 3 [K05092; EC 2.7.10.1]
* FGFR2 (141049808): fibroblast growth factor receptor 2 [K05093; EC 2.7.10.1]
* FGFR3 (141088398): fibroblast growth factor receptor 3 [K05094; EC 2.7.10.1]
* FGFR4 (141048941): fibroblast growth factor receptor 4 [K05095; EC 2.7.10.1]
* 141050884: FMS-like tyrosine kinase 1 [K05096; EC 2.7.10.1]
* FLT1 (141096492): FMS-like tyrosine kinase 1 [K05096; EC 2.7.10.1]
* FLT4 (141083639): FMS-like tyrosine kinase 4 [K05097; EC 2.7.10.1]
* KDR (141096764): kinase insert domain protein receptor [K05098; EC 2.7.10.1]
* MET (141087664): proto-oncogene tyrosine-protein kinase Met [K05099; EC 2.7.10.1]
* EPHA2 (141085118): Eph receptor A2 [K05103; EC 2.7.10.1]
* TEK (141048255): endothelial-specific receptor tyrosine kinase [K05121; EC 2.7.10.1]
* RET (141088642): proto-oncogene tyrosine-protein kinase Ret [K05126; EC 2.7.10.1]
* VEGFA (141059997): vascular endothelial growth factor A [K05448]
* VEGFD (141078920): vascular endothelial growth factor C/D [K05449]
* PDGFD (141069066): platelet derived growth factor C/D [K05450]
* PDGFC (141091101): platelet derived growth factor C/D [K05450]
* GDNF (141048414): glial cell derived neurotrophic factor [K05452]
* FLT3LG (141085548): fms-related tyrosine kinase 3 ligand [K05454]
* IGF1 (141088927): insulin-like growth factor 1 [K05459]
* HGF (141054089): hepatocyte growth factor [K05460]
* KITLG (141060680): KIT ligand [K05461]
* EFNA2 (141050703): ephrin-A [K05462]
* EFNA5 (141050822): ephrin-A [K05462]
* 141055673: ephrin-A [K05462]
* EFNA3 (141055674): ephrin-A [K05462]
* EFNA1 (141055675): ephrin-A [K05462]
* ANGPT1 (141101233): angiopoietin 1 [K05465]
* 141075680: angiopoietin 2 [K05466]
* ANGPT2 (141100599): angiopoietin 2 [K05466]
* CDC25B (141072633): M-phase inducer phosphatase 2 [K05866; EC 3.1.3.48]
* PPP3R1 (141057261): serine/threonine-protein phosphatase 2B regulatory subunit [K06268]
* IKBKB (141100396): inhibitor of nuclear factor kappa-B kinase subunit beta [K07209; EC 2.7.11.10]
* IKBKG (141101678): inhibitor of nuclear factor kappa-B kinase subunit gamma [K07210]
* KRAS (141048457): GTPase KRas [K07827]
* 141085554: GTPase KRas [K07827]
* NRAS (141099060): GTPase NRas [K07828]
* RRAS2 (141049074): Ras-related protein R-Ras2 [K07830]
* 141085461: Ras-related protein R-Ras2 [K07830]
* MRAS (141049161): Ras-related protein M-Ras [K07831]
* RAP1B (141059198): Ras-related protein Rap-1B [K07836]
* RAC2 (141088309): Ras-related C3 botulinum toxin substrate 2 [K07860]
* RAC3 (141099984): Ras-related C3 botulinum toxin substrate 3 [K07861]
* RAPGEF2 (141091256): Rap guanine nucleotide exchange factor 2 [K08018]
* NF1 (141100964): neurofibromin 1 [K08052]
* RASA2 (141091184): Ras GTPase-activating protein 2 [K08053]
* TGFA (141084385): transforming growth factor, alpha [K08774]
* 141088713: transforming growth factor, alpha [K08774]
* ARAF (141046737): A-Raf proto-oncogene serine/threonine-protein kinase [K08845; EC 2.7.11.1]
* AREG (141101531): amphiregulin [K09782]
* EREG (141101540): epiregulin [K09784]
* RASGRF2 (141095423): Ras-specific guanine nucleotide-releasing factor 2 [K12326]
* RASGRP2 (141092362): RAS guanyl-releasing protein 2 [K12361]
* RASGRP3 (141063519): RAS guanyl-releasing protein 3 [K12362]
* 141085533: neurotrophin 4 [K12457]
* TGFB1 (141051986): transforming growth factor beta-1 [K13375]
* TGFB2 (141056892): transforming growth factor beta-2 [K13376]
* 141085470: insulin-like growth factor 2 [K13769]
* IGF2 (141088106): insulin-like growth factor 2 [K13769]
* PLA2G4C (141058583): cytosolic phospholipase A2 [K16342; EC 3.1.1.4]
* 141091893: cytosolic phospholipase A2 [K16342; EC 3.1.1.4]
* PLA2G4F (141092003): cytosolic phospholipase A2 [K16342; EC 3.1.1.4]
* PLA2G4A (141096132): cytosolic phospholipase A2 [K16342; EC 3.1.1.4]
* 141098617: cytosolic phospholipase A2 [K16342; EC 3.1.1.4]
* 141058396: ribosomal protein S6 kinase alpha-4 [K16510; EC 2.7.11.1]
* NFATC3 (141053736): nuclear factor of activated T-cells, cytoplasmic 3 [K17333]
* PDGFB (141052262): platelet-derived growth factor subunit B [K17386]
* DUSP3 (141075758): dual specificity protein phosphatase 3 [K17614; EC 3.1.3.16, 3.1.3.48]
* PTPN5 (141092282): tyrosine-protein phosphatase non-receptor type 5 [K18018; EC 3.1.3.48]
* FGF1 (141090407): fibroblast growth factor 1 [K18496]
* FGF2 (141086205): fibroblast growth factor 2 [K18497]
* PRKCB (141069587): classical protein kinase C beta type [K19662; EC 2.7.11.13]
* 141085633: classical protein kinase C gamma type [K19663; EC 2.7.11.13]
* DUSP10 (141060518): dual specificity protein phosphatase 10 [K20216; EC 3.1.3.16, 3.1.3.48]
* DUSP1 (141088962): dual specificity protein phosphatase 1 [K21278; EC 3.1.3.16, 3.1.3.48]
* DUSP6 (141060683): dual specificity protein phosphatase 6 [K21946; EC 3.1.3.16, 3.1.3.48]
* FGF23 (141083158): fibroblast growth factor 23 [K22428]
* FGF21 (141085603): fibroblast growth factor 21 [K22429]
* FGF19 (141046927): fibroblast growth factor 19 [K22603]
* 141048653: neurturin [K25414]
